pyridoxal 5'-phosphate salvage I

Organism: Arabidopsis lyrata
Source: AlyrataCyc enzyme list, placed on PMN pathways by enzyme name (computationally predicted pathway/genome database)

Reaction steps:
1. H+ + NADPH + pyridoxal <=> NADP+ + pyridoxine (EC 1.1.1.65; PYRIDOXINE-4-DEHYDROGENASE-RXN)
   enzyme: pyridoxine 4-dehydrogenase, encoded by AL1G16700, AL8G28310, AL4G22670
2. ATP + pyridoxine => H+ + ADP + pyridoxine 5'-phosphate (EC 2.7.1.35; PNKIN-RXN)
   no enzyme is linked to this step in the database
3. dioxygen + pyridoxine 5'-phosphate => hydrogen peroxide + pyridoxal 5'-phosphate (EC 1.4.3.5; PNPOXI-RXN)
   enzyme: pyridoxine 5'-phosphate oxidase, encoded by AL4G46010, AL8G23940
4. ATP + pyridoxamine => H+ + ADP + pyridoxamine 5'-phosphate (EC 2.7.1.35; PYRAMKIN-RXN)
   no enzyme is linked to this step in the database
5. dioxygen + H2O + pyridoxamine 5'-phosphate => ammonium + hydrogen peroxide + pyridoxal 5'-phosphate (EC 1.4.3.5; PMPOXI-RXN)
   enzyme: pyridoxamine 5'-phosphate oxidase, encoded by AL4G46010, AL8G23940
6. pyridoxal + ATP => pyridoxal 5'-phosphate + H+ + ADP (EC 2.7.1.35; PYRIDOXKIN-RXN)
   enzyme: pyridoxal kinase, encoded by AL7G46750

Genes (6): AL1G16700, AL8G28310, AL4G22670, AL4G46010, AL8G23940, AL7G46750

Identifier: PLPSAL-PWY
Synonyms: vitamin B6 salvage I
Pathway class: Vitamin B6 Biosynthesis
Evidence in the reference record: experimental

Summary (from the reference record of this pathway):
General background: Vitamin B6 (VB6) exists in various forms such as the vitamers pyridoxal, pyridoxine and pyridoxamine from which the corresponding phosphorylated derivatives are formed. The active form of vitamin B6, i.e. pyridoxal 5'-phosphate (PLP) is metabolized via two pathways, the de novo biosynthetic pathway and the salvage pathway (this pathway) [PMID 16157873] [PMID 17512961]. VB6 is of essential importance for the survival of any organism as it acts as coenzyme for many enzymes (e.g. transaminases, decarboxylases, dehydratases, racemases) involved in the metabolism of amino acids [PMID 2192609]. In addition, VB6 has been shown to possess a perceived anti-oxidative property which biological significance however remains to be determined [PMID 10687384]. Animals do not have the metabolic ability to biosynthesize VB6 and have to intake the vitamin in their diet. It has been a subject of research to evaluate the evolution of the biosynthesis of vitamin B6 and derivatives in eubacteria, archaebacteria, and eukaryotes indicating the dynamic nature of this pathway, retention of enzymes/reactions involved in the interconversion of a range of vitamers [PMID 10024608] and the resulting differentiation of heterotrophy among the various species [PMID 15483325]. About the pathway: The pyridoxal 5'-phosphate salvage pathway comprises two main reactions catalyzed by pyridoxal kinase (PK) and pyridoxine 5'-phosphate oxidase (PPOX). The former enzyme catalyzes the transfer of a phosphate group from ATP to the 5-hydroxyl group of the B6 vitamers pyridoxal, pyridoxine and pyridoxamine, hence creating either the final pyridoxal 5'-phosphate (PLP) or the phosphorylated intermediates of pyridoxine and pyridoxamine. The enzyme has been isolated from and partially characterized in Arabidopsis thaliana being shown a close similarity to the structure of the mammalian counterpart enzyme [PMID 12244454]. In addition, pyridoxal kinase from Arabidopsis also was shown to contribute to the regulation of Na(+) and K(+) homeostasis [PMID 11910005] and root hair development in Arabidopsis [PMID 12068103]. The 5'-phosphorylated intermediates of pyridoxine and pyridoxamine are substrates for the bifunctional pyridoxine (pyridoxamine) 5'-phosphate oxidase (PPOX) catalyzing their oxidative conversion to pyridoxal 5'-phosphate (PLP). Two isoforms of this enzyme had been partially purified and characterized from wheat expressing different preferences for either pyridoxine 5'- phosphate alone or for both pyridoxine and pyridoxamine 5'-phosphate [PMID 7138019]. The gene encoding PPOX has also been cloned from Arabidopsis, recombinant expressed and partially characterized. In contrary to pyridoxal kinase (PK) predicted to be a cytosolic protein [PMID 12068103] the gene encoding pyridoxine (pyridoxamine) 5'-phosphate oxidase carries a N-terminal plastidial targeting signal [PMID 17224143].
